Isopentenyl diphosphate biosynthesis via DXP pathway in Streptomyces sporangiiformans

Class: Isoprenoid biosynthesis. Proteins placed by automatic annotation (unreviewed entries).

Sub-pathway: isopentenyl diphosphate from 1-deoxy-D-xylulose 5-phosphate
Step 1 of 6: 1-deoxy-D-xylulose-5-phosphate reductoisomerase (EC 1.1.1.267). Genes: dxr (FGD71_010405, A0A505DCG9)
  2-C-methyl-D-erythritol 4-phosphate + NADP(+) = 1-deoxy-D-xylulose 5-phosphate + NADPH + H(+) [RHEA:13717]
Step 2 of 6: 2-C-methyl-D-erythritol 4-phosphate cytidylyltransferase (EC 2.7.7.60). Genes: ispD (FGD71_010705, A0A505DCA1)
  2-C-methyl-D-erythritol 4-phosphate + CTP + H(+) = 4-CDP-2-C-methyl-D-erythritol + diphosphate [RHEA:13429]
Step 3 of 6: 4-(cytidine 5'-diphospho)-2-C-methyl-D-erythritol kinase (EC 2.7.1.148). Genes: ispE (FGD71_037445, A0A505D330)
  4-CDP-2-C-methyl-D-erythritol + ATP = 4-CDP-2-C-methyl-D-erythritol 2-phosphate + ADP + H(+) [RHEA:18437]
Step 4 of 6: 2-C-methyl-D-erythritol 2,4-cyclodiphosphate synthase (EC 4.6.1.12). Genes: ispF (FGD71_010700, A0A505DHG8)
  4-CDP-2-C-methyl-D-erythritol 2-phosphate = 2-C-methyl-D-erythritol 2,4-cyclic diphosphate + CMP [RHEA:23864]
Step 5 of 6: (E)-4-hydroxy-3-methylbut-2-enyl-diphosphate synthase (flavodoxin) (EC 1.17.7.3). Genes: ispG (FGD71_029165, A0A505D520)
  (2E)-4-hydroxy-3-methylbut-2-enyl diphosphate + oxidized [flavodoxin] + H2O + 2 H(+) = 2-C-methyl-D-erythritol 2,4-cyclic diphosphate + reduced [flavodoxin] [RHEA:43604]
Step 6 of 6: 4-hydroxy-3-methylbut-2-enyl diphosphate reductase (EC 1.17.7.4). Genes: ispH (FGD71_014460, A0A505DK36)
  isopentenyl diphosphate + 2 oxidized [2Fe-2S]-[ferredoxin] + H2O = (2E)-4-hydroxy-3-methylbut-2-enyl diphosphate + 2 reduced [2Fe-2S]-[ferredoxin] + 2 H(+) [RHEA:24488]
  dimethylallyl diphosphate + 2 oxidized [2Fe-2S]-[ferredoxin] + H2O = (2E)-4-hydroxy-3-methylbut-2-enyl diphosphate + 2 reduced [2Fe-2S]-[ferredoxin] + 2 H(+) [RHEA:24825]
